Pathway: Cysteine and methionine metabolism - Thalassolituus hydrocarboniclasticus
KEGG pathway twan00270
Organism: Thalassolituus hydrocarboniclasticus (Prokaryotes > Bacteria > other Gammaproteobacteria > Thalassolituus)
Projected from a reference pathway through KEGG orthologs, so not all of it need apply to this organism.
Only part of this genome's gene assignments is listed here.
Class: Metabolism > Amino acid metabolism

[Cysteine biosynthesis, serine => cysteine (module M00021, complete in this genome)]
(1) L-Serine <=> O-Acetyl-L-serine. L-Serine + Acetyl-CoA <=> O-Acetyl-L-serine + CoA (R00586, EC 2.3.1.30). Catalysed by serine O-acetyltransferase: cysE (HUF19_05485).
(2) O-Acetyl-L-serine + Hydrogen sulfide => L-Cysteine. O-Acetyl-L-serine + Hydrogen sulfide <=> L-Cysteine + Acetate (R00897, EC 2.5.1.47). Catalysed by cysteine synthase: cysK (HUF19_06035).

[Further reactions]
S-Adenosyl-L-methionine => S-Adenosylmethioninamine. S-Adenosyl-L-methionine + H+ <=> S-Adenosylmethioninamine + CO2 (R00178, EC 4.1.1.50). Catalysed by S-adenosylmethionine decarboxylase: speD (HUF19_14260).
S-Adenosylmethioninamine => 5'-Methylthioadenosine. S-Adenosylmethioninamine + Putrescine <=> 5'-Methylthioadenosine + Spermidine (R01920, EC 2.5.1.16). Catalysed by spermidine synthase: speE (HUF19_17140).
5'-Methylthioadenosine => S-Methyl-5-thio-D-ribose 1-phosphate. 5'-Methylthioadenosine + Orthophosphate <=> Adenine + S-Methyl-5-thio-D-ribose 1-phosphate (R01402, EC 2.4.2.28). Catalysed by purine-nucleoside/S-methyl-5'-thioadenosine phosphorylase / adenosine deaminase: pgeF (HUF19_04020).
S-Methyl-5-thio-D-ribose 1-phosphate <=> S-Methyl-5-thio-D-ribulose 1-phosphate (R04420, EC 5.3.1.23). Catalysed by methylthioribose-1-phosphate isomerase: mtnA (HUF19_03220).
S-Methyl-5-thio-D-ribulose 1-phosphate => 2,3-Diketo-5-methylthiopentyl-1-phosphate. S-Methyl-5-thio-D-ribulose 1-phosphate <=> 2,3-Diketo-5-methylthiopentyl-1-phosphate + H2O (R07392, EC 4.2.1.109). Catalysed by methylthioribulose-1-phosphate dehydratase: HUF19_03215.
2,3-Diketo-5-methylthiopentyl-1-phosphate => 1,2-Dihydroxy-5-(methylthio)pent-1-en-3-one. 2,3-Diketo-5-methylthiopentyl-1-phosphate + H2O <=> 1,2-Dihydroxy-5-(methylthio)pent-1-en-3-one + Orthophosphate (R07395, EC 3.1.3.77). Catalysed by enolase-phosphatase E1: mtnC (HUF19_03205).
L-Aspartate => 4-Phospho-L-aspartate. ATP + L-Aspartate <=> ADP + 4-Phospho-L-aspartate (R00480, EC 2.7.2.4). Catalysed by aspartate kinase: HUF19_14960.
4-Phospho-L-aspartate => L-Aspartate 4-semialdehyde. L-Aspartate 4-semialdehyde + Orthophosphate + NADP+ <=> 4-Phospho-L-aspartate + NADPH + H+ (R02291, EC 1.2.1.11). Catalysed by aspartate-semialdehyde dehydrogenase: asd (HUF19_07965).
L-Homocysteine => L-Methionine. 5-Methyltetrahydrofolate + L-Homocysteine <=> Tetrahydrofolate + L-Methionine (R00946, EC 2.1.1.13). Catalysed by 5-methyltetrahydrofolate--homocysteine methyltransferase: metH (HUF19_09070).
L-Homocysteine => L-Methionine. 5-Methyltetrahydropteroyltri-L-glutamate + L-Homocysteine <=> Tetrahydropteroyltri-L-glutamate + L-Methionine (R04405, EC 2.1.1.14). Catalysed by 5-methyltetrahydropteroyltriglutamate--homocysteine methyltransferase: metE (HUF19_07340).
Mercaptopyruvate => Pyruvate. Mercaptopyruvate + Thioredoxin <=> Hydrogen sulfide + Pyruvate + Thioredoxin disulfide (R03105, EC 2.8.1.2). Catalysed by thiosulfate/3-mercaptopyruvate sulfurtransferase: HUF19_03100.
O-Phospho-L-serine <=> 3-Phosphonooxypyruvate. O-Phospho-L-serine + 2-Oxoglutarate <=> 3-Phosphonooxypyruvate + L-Glutamate (R04173, EC 2.6.1.52). Catalysed by phosphoserine aminotransferase: serC (HUF19_11255).
3-Phosphonooxypyruvate <=> 3-Phospho-D-glycerate. 3-Phospho-D-glycerate + NAD+ <=> 3-Phosphonooxypyruvate + NADH + H+ (R01513, EC 1.1.1.95). Catalysed by D-3-phosphoglycerate dehydrogenase / 2-oxoglutarate reductase: serA (HUF19_01710).
O-Phospho-L-serine => L-Cysteine. O-Phospho-L-serine + Hydrogen sulfide <=> L-Cysteine + Orthophosphate (R07274, EC 2.5.1.47). Catalysed by cysteine synthase: cysK.
O-Acetyl-L-serine => S-Sulfo-L-cysteine. O-Acetyl-L-serine + Thiosulfate <=> S-Sulfo-L-cysteine + Acetate (R03132, EC 2.5.1.144). Catalysed by S-sulfo-L-cysteine synthase (O-acetyl-L-serine-dependent): cysM (HUF19_05390).

[Modules complete in this genome]
Cysteine biosynthesis, serine => cysteine (M00021)
